Organism: Salvia bowleyana
Source: MapMan bin assignment (PLAZA 5.0)

Genes assigned to this bin (1):
- SalBow7G0799

MapMan bin: Cell wall organisation > pectin > homogalacturonan > biosynthesis > GAUT1:GAUT7 galacturonosyltransferase heterodimer > component GAUT1
Identifier: 21.3.1.1.1.1
Parent bin: Cell wall organisation > pectin > homogalacturonan > biosynthesis > GAUT1:GAUT7 galacturonosyltransferase heterodimer
